Pathway: Peptidoglycan biosynthesis - Stappia indica
KEGG pathway siw00550
Organism: Stappia indica (Prokaryotes > Bacteria > Alphaproteobacteria > Stappia)
Projected from a reference pathway through KEGG orthologs, so not all of it need apply to this organism.
Class: Metabolism > Glycan biosynthesis and metabolism

[Reactions]
- UDP-N-acetyl-alpha-D-glucosamine => UDP-N-acetyl-3-(1-carboxyvinyl)-D-glucosamine. Phosphoenolpyruvate + UDP-N-acetyl-alpha-D-glucosamine <=> UDP-N-acetyl-3-(1-carboxyvinyl)-D-glucosamine + Orthophosphate (R00660, EC 2.5.1.7). Catalysed by UDP-N-acetylglucosamine 1-carboxyvinyltransferase: GH266_09460.
- UDP-N-acetyl-3-(1-carboxyvinyl)-D-glucosamine => UDP-N-acetylmuramate. UDP-N-acetylmuramate + NAD+ <=> UDP-N-acetyl-3-(1-carboxyvinyl)-D-glucosamine + NADH + H+ (R03191, EC 1.3.1.98). Catalysed by UDP-N-acetylmuramate dehydrogenase: murB (GH266_06665).
- UDP-N-acetylmuramate => UDP-N-acetylmuramoyl-L-alanine. ATP + UDP-N-acetylmuramate + L-Alanine <=> ADP + Orthophosphate + UDP-N-acetylmuramoyl-L-alanine (R03193, EC 6.3.2.8). Catalysed by UDP-N-acetylmuramate--alanine ligase: GH266_06670.
- UDP-N-acetylmuramoyl-L-alanine => UDP-N-acetylmuramoyl-L-alanyl-D-glutamate. ATP + UDP-N-acetylmuramoyl-L-alanine + D-Glutamate <=> ADP + Orthophosphate + UDP-N-acetylmuramoyl-L-alanyl-D-glutamate (R02783, EC 6.3.2.9). Catalysed by UDP-N-acetylmuramoylalanine--D-glutamate ligase: GH266_06685.
- UDPMurNAc(oyl-L-Ala-D-gamma-Glu-L-Lys-D-Ala-D-Ala) + di-trans,poly-cis-Undecaprenyl phosphate => MurAc(oyl-L-Ala-D-gamma-Glu-L-Lys-D-Ala-D-Ala)-diphospho-undecaprenol. UDPMurNAc(oyl-L-Ala-D-gamma-Glu-L-Lys-D-Ala-D-Ala) + di-trans,poly-cis-Undecaprenyl phosphate <=> UMP + MurAc(oyl-L-Ala-D-gamma-Glu-L-Lys-D-Ala-D-Ala)-diphospho-undecaprenol (R05629, EC 2.7.8.13). Catalysed by phospho-N-acetylmuramoyl-pentapeptide-transferase: GH266_06690.
- MurAc(oyl-L-Ala-D-gamma-Glu-L-Lys-D-Ala-D-Ala)-diphospho-undecaprenol => Undecaprenyl-diphospho-N-acetylmuramoyl-(N-acetylglucosamine)-L-alanyl-gamma-D-glutamyl-L-lysyl-D-alanyl-D-alanine. MurAc(oyl-L-Ala-D-gamma-Glu-L-Lys-D-Ala-D-Ala)-diphospho-undecaprenol + UDP-N-acetyl-alpha-D-glucosamine <=> Undecaprenyl-diphospho-N-acetylmuramoyl-(N-acetylglucosamine)-L-alanyl-gamma-D-glutamyl-L-lysyl-D-alanyl-D-alanine + UDP (R05662, EC 2.4.1.227). Catalysed by UDP-N-acetylglucosamine--N-acetylmuramyl-(pentapeptide) pyrophosphoryl-undecaprenol N-acetylglucosamine transferase: murG (GH266_06675).
- UDP-N-acetylmuramoyl-L-alanyl-D-glutamate => UDP-N-acetylmuramoyl-L-alanyl-gamma-D-glutamyl-meso-2,6-diaminopimelate. ATP + UDP-N-acetylmuramoyl-L-alanyl-D-glutamate + meso-2,6-Diaminoheptanedioate <=> ADP + Orthophosphate + UDP-N-acetylmuramoyl-L-alanyl-gamma-D-glutamyl-meso-2,6-diaminopimelate (R02788, EC 6.3.2.13). Catalysed by MurE/MurF fusion protein: GH266_06695.
- UDP-N-acetylmuramoyl-L-alanyl-gamma-D-glutamyl-meso-2,6-diaminopimelate + D-Alanyl-D-alanine => UDP-N-acetylmuramoyl-L-alanyl-D-glutamyl-6-carboxy-L-lysyl-D-alanyl-D-alanine. ATP + UDP-N-acetylmuramoyl-L-alanyl-gamma-D-glutamyl-meso-2,6-diaminopimelate + D-Alanyl-D-alanine <=> ADP + Orthophosphate + UDP-N-acetylmuramoyl-L-alanyl-D-glutamyl-6-carboxy-L-lysyl-D-alanyl-D-alanine (R04617, EC 6.3.2.10). Catalysed by MurE/MurF fusion protein: GH266_06695.
- UDP-N-acetylmuramoyl-L-alanyl-D-glutamyl-6-carboxy-L-lysyl-D-alanyl-D-alanine + di-trans,poly-cis-Undecaprenyl phosphate => Undecaprenyl-diphospho-N-acetylmuramoyl-L-alanyl-D-glutamyl-meso-2,6-diaminopimeloyl-D-alanyl-D-alanine. UDP-N-acetylmuramoyl-L-alanyl-D-glutamyl-6-carboxy-L-lysyl-D-alanyl-D-alanine + di-trans,poly-cis-Undecaprenyl phosphate <=> UMP + Undecaprenyl-diphospho-N-acetylmuramoyl-L-alanyl-D-glutamyl-meso-2,6-diaminopimeloyl-D-alanyl-D-alanine (R05630, EC 2.7.8.13). Catalysed by phospho-N-acetylmuramoyl-pentapeptide-transferase: GH266_06690.
- Undecaprenyl-diphospho-N-acetylmuramoyl-L-alanyl-D-glutamyl-meso-2,6-diaminopimeloyl-D-alanyl-D-alanine => Undecaprenyl-diphospho-N-acetylmuramoyl-(N-acetylglucosamine)-L-alanyl-D-glutamyl-meso-2,6-diaminopimeloyl-D-alanyl-D-alanine. Undecaprenyl-diphospho-N-acetylmuramoyl-L-alanyl-D-glutamyl-meso-2,6-diaminopimeloyl-D-alanyl-D-alanine + UDP-N-acetyl-alpha-D-glucosamine <=> Undecaprenyl-diphospho-N-acetylmuramoyl-(N-acetylglucosamine)-L-alanyl-D-glutamyl-meso-2,6-diaminopimeloyl-D-alanyl-D-alanine + UDP (R05032, EC 2.4.1.227). Catalysed by UDP-N-acetylglucosamine--N-acetylmuramyl-(pentapeptide) pyrophosphoryl-undecaprenol N-acetylglucosamine transferase: murG.
- UDP-N-acetyl-3-(1-carboxyvinyl)-D-glucosamine => UDP-N-acetylmuramate. UDP-N-acetylmuramate + NADP+ <=> UDP-N-acetyl-3-(1-carboxyvinyl)-D-glucosamine + NADPH + H+ (R03192, EC 1.3.1.98). Catalysed by UDP-N-acetylmuramate dehydrogenase: murB.
- D-Alanine <=> D-Alanyl-D-alanine. ATP + 2 D-Alanine <=> ADP + Orthophosphate + D-Alanyl-D-alanine (R01150, EC 6.3.2.4). Catalysed by D-alanine-D-alanine ligase: GH266_17260, GH266_06660.
- trans,trans-Farnesyl diphosphate => di-trans,poly-cis-Undecaprenyl diphosphate. trans,trans-Farnesyl diphosphate + 8 Isopentenyl diphosphate <=> di-trans,poly-cis-Undecaprenyl diphosphate + 8 Diphosphate (R06447, EC 2.5.1.31). Catalysed by undecaprenyl diphosphate synthase: GH266_01760.
- di-trans,poly-cis-Undecaprenyl diphosphate => di-trans,poly-cis-Undecaprenyl phosphate. di-trans,poly-cis-Undecaprenyl diphosphate + H2O <=> di-trans,poly-cis-Undecaprenyl phosphate + Orthophosphate (R05627, EC 3.6.1.27). Catalysed by undecaprenyl-diphosphatase: GH266_15945.

[Other genes on the map]
- mtgA (GH266_12890): monofunctional biosynthetic peptidoglycan transglycosylase [K03814; EC 2.4.99.28]
- GH266_03105: PBP1A family penicillin-binding protein [K05366; EC 2.4.99.28, 3.4.16.4]
- GH266_13855: PBP1A family penicillin-binding protein [K05366; EC 2.4.99.28, 3.4.16.4]
- GH266_21240: PBP1A family penicillin-binding protein [K05366; EC 2.4.99.28, 3.4.16.4]
- pbpC (GH266_00325): penicillin-binding protein 1C [K05367; EC 2.4.99.28]
- GH266_06700: penicillin-binding protein 2 [K03587; EC 3.4.16.4]
- GH266_00990: D-alanyl-D-alanine carboxypeptidase [K07258; EC 3.4.16.4]
